Pathway: Pyrimidine metabolism - Bombus bifarius (two-form bumblebee)
KEGG pathway bbif00240
Organism: Bombus bifarius (two-form bumblebee) (Eukaryotes > Animals > Insects > Hymenoptera)
Genes are placed on KEGG's reference pathway by orthology. The organism may not use every step.
Class: Metabolism > Nucleotide metabolism

Pyrimidine degradation, uracil => beta-alanine, thymine => 3-aminoisobutanoate (module M00046, complete in this genome):
Step 1: Uracil <=> 5,6-Dihydrouracil. 5,6-Dihydrouracil + NADP+ <=> Uracil + NADPH + H+ (R00978, EC 1.3.1.2). Catalysed by dihydropyrimidine dehydrogenase (NADP+): su(r) (117209555).
Step 2: 5,6-Dihydrouracil <=> 3-Ureidopropionate. 5,6-Dihydrouracil + H2O <=> 3-Ureidopropionate (R02269, EC 3.5.2.2). Catalysed by dihydropyrimidinase: CRMP (117206808).
Step 3: 3-Ureidopropionate => beta-Alanine. 3-Ureidopropionate + H2O <=> beta-Alanine + CO2 + Ammonia (R00905, EC 3.5.1.6). Catalysed by beta-ureidopropionase: pyd3 (117214243).
Step 4: New starting compound: Thymine <=> (R)-5,6-Dihydrothymine. (R)-5,6-Dihydrothymine + NADP+ <=> Thymine + NADPH + H+ (R01415, EC 1.3.1.2). Catalysed by dihydropyrimidine dehydrogenase (NADP+): su(r).
Step 5: (R)-5,6-Dihydrothymine <=> (R)-3-Ureidoisobutyrate. (R)-5,6-Dihydrothymine + H2O <=> (R)-3-Ureidoisobutyrate (R03055, EC 3.5.2.2). Catalysed by dihydropyrimidinase: CRMP.
Step 6: (R)-3-Ureidoisobutyrate => (R)-3-Amino-2-methylpropanoate. (R)-3-Ureidoisobutyrate + H2O <=> (R)-3-Amino-2-methylpropanoate + CO2 + Ammonia (R04666, EC 3.5.1.6). Catalysed by beta-ureidopropionase: pyd3.

Pyrimidine ribonucleotide biosynthesis, UMP => UDP/UTP,CDP/CTP (module M00052, complete in this genome):
Step 1: UMP <=> UDP. ATP + UMP <=> ADP + UDP (R00158, EC 2.7.4.14). Catalysed by UMP-CMP kinase: Dak1 (117213620).
Step 2: UDP <=> UTP. ATP + UDP <=> ADP + UTP (R00156, EC 2.7.4.6). Catalysed by nucleoside-diphosphate kinase: awd (117207701), nmdyn-D7 (117209605), 117210690.
Step 3: UTP => CTP. ATP + UTP + Ammonia <=> ADP + Orthophosphate + CTP (R00571, EC 6.3.4.2). Catalysed by CTP synthase: Ctps (117215514). Alternatively: ATP + UTP + L-Glutamine + H2O <=> ADP + Orthophosphate + CTP + L-Glutamate (R00573, EC 6.3.4.2). Catalysed by CTP synthase: Ctps.
Step 4: CTP <=> CDP. ATP + CDP <=> ADP + CTP (R00570, EC 2.7.4.6). Catalysed by nucleoside-diphosphate kinase: awd, nmdyn-D7, 117210690.

Deoxyribonucleotide biosynthesis, ADP/GDP/CDP/UDP => dATP/dGTP/dCTP/dUTP (module M00053, complete in this genome):
Step 1: ADP => dADP. dADP + Thioredoxin disulfide + H2O <=> Thioredoxin + ADP (R02017, EC 1.17.4.1). Catalysed by ribonucleoside-diphosphate reductase subunit M1: RnrL (117213680); ribonucleoside-diphosphate reductase subunit M2: RnrS (117205694).
Step 2: dADP => dATP. ATP + dADP <=> ADP + dATP (R01137, EC 2.7.4.6). Catalysed by nucleoside-diphosphate kinase: awd, nmdyn-D7, 117210690.
Step 3: New starting compound: GDP => dGDP. dGDP + Thioredoxin disulfide + H2O <=> GDP + Thioredoxin (R02019, EC 1.17.4.1). Catalysed by ribonucleoside-diphosphate reductase subunit M1: RnrL; ribonucleoside-diphosphate reductase subunit M2: RnrS.
Step 4: dGDP => dGTP. ATP + dGDP <=> ADP + dGTP (R01857, EC 2.7.4.6). Catalysed by nucleoside-diphosphate kinase: awd, nmdyn-D7, 117210690.
Step 5: New starting compound: CDP => dCDP. dCDP + Thioredoxin disulfide + H2O <=> Thioredoxin + CDP (R02024, EC 1.17.4.1). Catalysed by ribonucleoside-diphosphate reductase subunit M1: RnrL; ribonucleoside-diphosphate reductase subunit M2: RnrS.
Step 6: dCDP <=> dCTP. ATP + dCDP <=> ADP + dCTP (R02326, EC 2.7.4.6). Catalysed by nucleoside-diphosphate kinase: awd, nmdyn-D7, 117210690.
Step 7: New starting compound: UDP => dUDP. dUDP + Thioredoxin disulfide + H2O <=> Thioredoxin + UDP (R02018, EC 1.17.4.1). Catalysed by ribonucleoside-diphosphate reductase subunit M1: RnrL; ribonucleoside-diphosphate reductase subunit M2: RnrS.
Step 8: dUDP <=> dUTP. ATP + dUDP <=> ADP + dUTP (R02331, EC 2.7.4.6). Catalysed by nucleoside-diphosphate kinase: awd, nmdyn-D7, 117210690.

De novo pyrimidine biosynthesis, glutamine (+ PRPP) => UMP (module M00051, partly present):
Step 1: L-Glutamine => Carbamoyl phosphate. 2 ATP + L-Glutamine + HCO3- + H2O <=> 2 ADP + Orthophosphate + L-Glutamate + Carbamoyl phosphate (R00575, EC 6.3.5.5). Catalysed by carbamoyl-phosphate synthase / aspartate carbamoyltransferase / dihydroorotase: rudimentary (117216456).
Step 2: Carbamoyl phosphate => N-Carbamoyl-L-aspartate. Carbamoyl phosphate + L-Aspartate <=> Orthophosphate + N-Carbamoyl-L-aspartate (R01397, EC 2.1.3.2). Catalysed by carbamoyl-phosphate synthase / aspartate carbamoyltransferase / dihydroorotase: rudimentary.
Step 3: N-Carbamoyl-L-aspartate <=> (S)-Dihydroorotate. (S)-Dihydroorotate + H2O <=> N-Carbamoyl-L-aspartate (R01993, EC 3.5.2.3). Catalysed by carbamoyl-phosphate synthase / aspartate carbamoyltransferase / dihydroorotase: rudimentary.
Step 4: (S)-Dihydroorotate <=> Orotate. (S)-Dihydroorotate + Quinone <=> Orotate + Hydroquinone (R01868, EC 1.3.5.2). Catalysed by dihydroorotate dehydrogenase: Dhod (117209852).
Step 5: Orotate + 5-Phospho-alpha-D-ribose 1-diphosphate <=> Orotidine 5'-phosphate. Orotidine 5'-phosphate + Diphosphate <=> Orotate + 5-Phospho-alpha-D-ribose 1-diphosphate (R01870, EC 2.4.2.10). Catalysed by uridine monophosphate synthetase: r-l (117208482).
Step 6: Orotidine 5'-phosphate => UMP. Orotidine 5'-phosphate <=> UMP + CO2 (R00965, EC 4.1.1.23). Catalysed by uridine monophosphate synthetase: r-l.

Pyrimidine deoxyribonucleotide biosynthesis, UDP => dTTP (module M00938, partly present):
Step 1: UDP => dUDP. Reaction R02018 (RnrL, RnrS), as in step 7 of module M00053.
Step 2: dUDP <=> dUTP. Reaction R02331 (awd, nmdyn-D7, 117210690), as in step 8 of module M00053.
Step 3: dUTP => dUMP. Reaction R02100. No gene is listed for this step.
Step 4: dUMP => dTMP. dUMP + 5,10-Methylenetetrahydrofolate <=> Dihydrofolate + dTMP (R02101, EC 2.1.1.45). Catalysed by thymidylate synthase: Ts (117214198).
Step 5: dTMP => dTDP. ATP + dTMP <=> ADP + dTDP (R02094, EC 2.7.4.9). Catalysed by dTMP kinase: 117206122.
Step 6: dTDP <=> dTTP. ATP + dTDP <=> ADP + dTTP (R02093, EC 2.7.4.6). Catalysed by nucleoside-diphosphate kinase: awd, nmdyn-D7, 117210690.

Further reactions:
UMP => Uridine. UMP + H2O <=> Uridine + Orthophosphate (R00963, EC 3.1.3.5). Catalysed by 5'-nucleotidase: Nt5b (117209705); 5'-nucleotidase: 117205841.
Uridine => UMP. ATP + Uridine <=> ADP + UMP (R00964, EC 2.7.1.48). Catalysed by uridine kinase: Uck (117206035), l(2)k01209 (117209413).
Uracil <=> Pseudouridine 5'-phosphate. Uracil + D-Ribose 5-phosphate <=> Pseudouridine 5'-phosphate + H2O (R01055, EC 4.2.1.70). Catalysed by pseudouridylate synthase / pseudouridine kinase: 117205193.
Uridine => UMP. UTP + Uridine <=> UDP + UMP (R00967). Catalysed by uridine kinase: Uck, l(2)k01209.
Uridine => UMP. GTP + Uridine <=> GDP + UMP (R00968, EC 2.7.1.48). Catalysed by uridine kinase: Uck, l(2)k01209.
Uridine => UMP. ITP + Uridine <=> IDP + UMP (R00970). Catalysed by uridine kinase: Uck, l(2)k01209.
Uridine <=> Uracil. Uridine + Orthophosphate <=> Uracil + alpha-D-Ribose 1-phosphate (R01876, EC 2.4.2.3). Catalysed by uridine phosphorylase: 117214944.
Uridine => UMP. dGTP + Uridine <=> dGDP + UMP (R01880). Catalysed by uridine kinase: Uck, l(2)k01209.
Uridine => UMP. dTTP + Uridine <=> dTDP + UMP (R02097). Catalysed by uridine kinase: Uck, l(2)k01209.
Uridine => UMP. dCTP + Uridine <=> dCDP + UMP (R02327). Catalysed by uridine kinase: Uck, l(2)k01209.
Uridine => UMP. dUTP + Uridine <=> dUDP + UMP (R02332). Catalysed by uridine kinase: Uck, l(2)k01209.
UDP => UMP. UDP + H2O <=> UMP + Orthophosphate (R00155, EC 3.6.1.6). Catalysed by ectonucleoside triphosphate diphosphohydrolase 5/6: NTPase (117216936); soluble calcium-activated nucleotidase 1: 117214671.
dUMP => dUDP. ATP + dUMP <=> ADP + dUDP (R02098, EC 2.7.4.9). Catalysed by dTMP kinase: 117206122.
dUMP => Deoxyuridine. dUMP + H2O <=> Deoxyuridine + Orthophosphate (R02102, EC 3.1.3.5, 3.1.3.89). Catalysed by 5'-nucleotidase: Nt5b; 5'-deoxynucleotidase: 117207134; 5'-nucleotidase: 117205841.
Deoxyuridine => dUMP. ATP + Deoxyuridine <=> ADP + dUMP (R02099, EC 2.7.1.145). Catalysed by deoxynucleoside kinase: dnk (117205012).
Deoxyuridine <=> Uracil. Deoxyuridine + Orthophosphate <=> Uracil + 2-Deoxy-D-ribose 1-phosphate (R02484, EC 2.4.2.3). Catalysed by uridine phosphorylase: 117214944.
dTMP => Thymidine. dTMP + H2O <=> Thymidine + Orthophosphate (R01569, EC 3.1.3.5, 3.1.3.89). Catalysed by 5'-nucleotidase: Nt5b; 5'-deoxynucleotidase: 117207134; 5'-nucleotidase: 117205841.
Thymidine => dTMP. ATP + Thymidine <=> ADP + dTMP (R01567, EC 2.7.1.145). Catalysed by deoxynucleoside kinase: dnk.
Cytidine => CMP. ATP + Cytidine <=> ADP + CMP (R00513, EC 2.7.1.48). Catalysed by uridine kinase: Uck, l(2)k01209.
CMP => Cytidine. CMP + H2O <=> Cytidine + Orthophosphate (R00511, EC 3.1.3.5, 3.1.3.91). Catalysed by 5'-nucleotidase: Nt5b; 5'-nucleotidase: 117205841; 7-methylguanosine nucleotidase: cN-IIIB (117204551).
Cytidine => CMP. UTP + Cytidine <=> UDP + CMP (R00516). Catalysed by uridine kinase: Uck, l(2)k01209.
CMP <=> CDP. ATP + CMP <=> ADP + CDP (R00512, EC 2.7.4.14). Catalysed by UMP-CMP kinase: Dak1.
dCMP => dUMP. dCMP + H2O <=> dUMP + Ammonia (R01663, EC 3.5.4.12). Catalysed by dCMP deaminase: 117213799.
dCMP => Deoxycytidine. dCMP + H2O <=> Deoxycytidine + Orthophosphate (R01664, EC 3.1.3.5, 3.1.3.89). Catalysed by 5'-nucleotidase: Nt5b; 5'-deoxynucleotidase: 117207134; 5'-nucleotidase: 117205841.
Deoxycytidine => dCMP. ATP + Deoxycytidine <=> ADP + dCMP (R01666, EC 2.7.1.145). Catalysed by deoxynucleoside kinase: dnk.
dCMP <=> dCDP. ATP + dCMP <=> ADP + dCDP (R01665, EC 2.7.4.14). Catalysed by UMP-CMP kinase: Dak1.
2'-Deoxy-5-hydroxymethylcytidine-5'-diphosphate => 2'-Deoxy-5-hydroxymethylcytidine-5'-triphosphate. 2'-Deoxy-5-hydroxymethylcytidine-5'-diphosphate + ATP <=> 2'-Deoxy-5-hydroxymethylcytidine-5'-triphosphate + ADP (R00139, EC 2.7.4.6). Catalysed by nucleoside-diphosphate kinase: awd, nmdyn-D7, 117210690.
Deoxycytidine => Deoxyuridine. Deoxycytidine + H2O <=> Deoxyuridine + Ammonia (R02485, EC 3.5.4.5). Catalysed by cytidine deaminase: 117213583.
Cytidine => CMP. GTP + Cytidine <=> GDP + CMP (R00517, EC 2.7.1.48). Catalysed by uridine kinase: Uck, l(2)k01209.
Cytidine => CMP. dATP + Cytidine <=> dADP + CMP (R01548). Catalysed by uridine kinase: Uck, l(2)k01209.
Cytidine => Uridine. Cytidine + H2O <=> Uridine + Ammonia (R01878, EC 3.5.4.5). Catalysed by cytidine deaminase: 117213583.
Cytidine => CMP. dGTP + Cytidine <=> dGDP + CMP (R02091). Catalysed by uridine kinase: Uck, l(2)k01209.
Cytidine => CMP. dCTP + Cytidine <=> dCDP + CMP (R02371). Catalysed by uridine kinase: Uck, l(2)k01209.
Cytidine => CMP. dUTP + Cytidine <=> dUDP + CMP (R02372). Catalysed by uridine kinase: Uck, l(2)k01209.
P1,P4-Bis(5'-uridyl) tetraphosphate => UTP. P1,P4-Bis(5'-uridyl) tetraphosphate + H2O <=> UTP + UMP (R00969, EC 3.6.1.17). Catalysed by bis(5'-nucleosidyl)-tetraphosphatase: Apf (117213058).
Pseudouridine => Pseudouridine 5'-phosphate. ATP + Pseudouridine <=> ADP + Pseudouridine 5'-phosphate (R03315, EC 2.7.1.83). Catalysed by pseudouridylate synthase / pseudouridine kinase: 117205193.

Modules complete in this genome:
Pyrimidine degradation, uracil => beta-alanine, thymine => 3-aminoisobutanoate (M00046)
Pyrimidine ribonucleotide biosynthesis, UMP => UDP/UTP,CDP/CTP (M00052)
Deoxyribonucleotide biosynthesis, ADP/GDP/CDP/UDP => dATP/dGTP/dCTP/dUTP (M00053)
